Organism: Streptomyces aurantiacus JA 4570. Proteins placed by automatic annotation (unreviewed entries).

Member: CDP-diacylglycerol--glycerol-3-phosphate 1-phosphatidyltransferase (EC 2.7.8.5). Genes: STRAU_4201 (S4AMU9)
  a CDP-1,2-diacyl-sn-glycerol + sn-glycerol 3-phosphate = a 1,2-diacyl-sn-glycero-3-phospho-(1'-sn-glycero-3'-phosphate) + CMP + H(+) [RHEA:12593]
Other members. Genes: STRAU_0124 (S3ZTF8)

Pathway: phospholipid metabolism (lipid metabolism) in Streptomyces aurantiacus JA 4570.
